# Solute transport > carrier-mediated transport > MPC pyruvate carrier complex

Organism: Asparagus officinalis
Source: MapMan bin assignment (PLAZA 5.0)

Solute transport > carrier-mediated transport > MPC pyruvate carrier complex > component MPC1 (1):
evm.TU.AsparagusV1_04.2527.V1.1

Solute transport > carrier-mediated transport > MPC pyruvate carrier complex > component MPC2 (1):
evm.TU.AsparagusV1_03.1786.V1.1

Identifier: 24.2.22
Parent bin: Solute transport > carrier-mediated transport
Child terms with annotated genes: Solute transport > carrier-mediated transport > MPC pyruvate carrier complex > component MPC1 (1); Solute transport > carrier-mediated transport > MPC pyruvate carrier complex > component MPC2 (1)
